One subsystem of EMBL GEMs Aeromonas fluvialis LMG 24681, a genome-scale metabolic model of Aeromonas fluvialis LMG 24681: 13 reactions and 9 genes.
The model file names no subsystems; reactions are grouped by the subsystem or pathway that their identifiers have in BiGG, VMH, KEGG or MetaCyc, so a group may be only a fragment of its pathway.

1. N-Acetylneuraminate pyruvate-lyase, EC 2.5.1.56
   N-Acetyl-D-mannosamine + H2O + Phosphoenolpyruvate -> N-Acetylneuraminate + Phosphate  (cytosol)
   Genes: WP_042012691.1

2. Murein D,D-carboxypeptidase (murein5p3p) (periplasm), EC 3.4.16.4
   H2O + Two linked disacharide pentapeptide and tripeptide murein units (uncrosslinked, middle of chain) -> D-Alanine + Two linked disacharide tetrapeptide and tripeptide murein units (uncrosslinked, middle of chain)  (periplasm)
   Genes: WP_042010115.1 or WP_042012801.1

3. Murein L,D-carboxypeptidase (murein4p3p) (periplasm), EC 3.4.17.13
   H2O + Two linked disacharide tetrapeptide and tripeptide murein units (uncrosslinked, middle of chain) -> D-Alanine + Two linked disacharide tripeptide murein units (uncrosslinked, middle of chain)  (periplasm)

4. Murein polymerizing transglycosylase
   2 Undecaprenyl-diphospho-N-acetylmuramoyl-(N-acetylglucosamine)-L-ala-D-glu-meso-2,6-diaminopimeloyl-D-ala-D-ala [cytosol] -> 2 H+ [cytosol] + 2 Undecaprenyl diphosphate [cytosol] + Two linked disacharide pentapeptide murein units (uncrosslinked, middle of chain) [periplasm]
   Genes: WP_042010950.1 or WP_042013823.1 or (WP_042010950.1 and WP_042011861.1) or (WP_042011861.1 and WP_042013823.1)

5. Murein crosslinking transpeptidase 1A:(A2pm->D-ala) (periplasm)
   Two linked disacharide pentapeptide murein units (uncrosslinked, middle of chain) -> D-Alanine + Two disacharide linked murein units, pentapeptide crosslinked tetrapeptide (A2pm->D-ala) (middle of chain)  (periplasm)
   Genes: WP_042010950.1 or WP_042012405.1 or WP_042012805.1 or WP_042013823.1

6. Murein D,D-carboxypeptidase (murein5px4p) (periplasm), EC 3.4.16.4
   H2O + Two disacharide linked murein units, pentapeptide crosslinked tetrapeptide (A2pm->D-ala) (middle of chain) -> D-Alanine + Two disacharide linked murein units, tetrapeptide corsslinked tetrapeptide (A2pm->D-ala) (middle of chain)  (periplasm)
   Genes: WP_042010115.1 or WP_042012801.1

7. Murein L,D-carboxypeptidase (murein5px4p) (periplasm), EC 3.4.17.13
   H2O + Two disacharide linked murein units, pentapeptide crosslinked tetrapeptide (A2pm->D-ala) (middle of chain) -> D-Alanyl-D-alanine + Two disacharide linked murein units, tripeptide crosslinked tetrapeptide (A2pm->D-ala) (middle of chain)  (periplasm)

8. Murein crosslinking transpeptidase 1B:(A2pm->A2pm) (periplasm)
   Two linked disacharide pentapeptide murein units (uncrosslinked, middle of chain) -> D-Alanyl-D-alanine + Two disacharide linked murein units, pentapeptide corsslinked tripeptide (A2pm->A2pm) (middle of chain)  (periplasm)
   Genes: WP_042010950.1 or WP_042013823.1

9. Murein D,D-carboxypeptidase (murein5p5p) (periplasm), EC 3.4.16.4
   H2O + Two linked disacharide pentapeptide murein units (uncrosslinked, middle of chain) -> D-Alanine + Two linked disacharide pentapeptide and tetrapeptide murein units (uncrosslinked, middle of chain)  (periplasm)
   Genes: WP_042010115.1 or WP_042012801.1

10. Murein D,D-carboxypeptidase (murein5p4p) (periplasm), EC 3.4.16.4
   H2O + Two linked disacharide pentapeptide and tetrapeptide murein units (uncrosslinked, middle of chain) -> D-Alanine + Two linked disacharide tetrapeptide murein units (uncrosslinked, middle of chain)  (periplasm)
   Genes: WP_042010115.1 or WP_042012801.1

11. Murein polymerizing transglycosylase 2 (three linked units)
   Undecaprenyl-diphospho-N-acetylmuramoyl-(N-acetylglucosamine)-L-ala-D-glu-meso-2,6-diaminopimeloyl-D-ala-D-ala [cytosol] + Two linked disacharide pentapeptide murein units (uncrosslinked, middle of chain) [periplasm] -> H+ [cytosol] + Undecaprenyl diphosphate [cytosol] + Three linked disacharide pentapeptide murein units (uncrosslinked, middle of chain) [periplasm]
   Genes: WP_042010950.1 or WP_042012551.1 or WP_042013823.1 or (WP_042010950.1 and WP_042011861.1) or (WP_042011861.1 and WP_042013823.1)

12. Murein crosslinking transpeptidase 1A:(A2pm->D-ala) (periplasm)
   Three linked disacharide pentapeptide murein units (uncrosslinked, middle of chain) -> 2 D-Alanine + Three disacharide linked murein units (pentapeptide crosslinked tetrapeptide (A2pm->D-ala) tetrapeptide corsslinked tetrapeptide (A2pm->D-ala)) (middle of chain)  (periplasm)
   Genes: WP_042010950.1 or WP_042012405.1 or WP_042012805.1 or WP_042013823.1

13. Murein D,D-carboxypeptidase (murein5px4px4p) (periplasm), EC 3.4.16.4
   H2O + Three disacharide linked murein units (pentapeptide crosslinked tetrapeptide (A2pm->D-ala) tetrapeptide corsslinked tetrapeptide (A2pm->D-ala)) (middle of chain) -> D-Alanine + Three disacharide linked murein units (tetrapeptide crosslinked tetrapeptide (A2pm->D-ala) & tetrapeptide corsslinked tetrapeptide (A2pm->D-ala)) (middle of chain)  (periplasm)
   Genes: WP_042010115.1 or WP_042012801.1

Genes: WP_042012691.1, WP_042010950.1, WP_042012405.1, WP_042012805.1, WP_042013823.1, WP_042010115.1, WP_042012801.1, WP_042011861.1, WP_042012551.1

Subsystem: Murein Biosynthesis